A KEGG organism pathway
Organism: Mycoavidus sp. B2-EB (Prokaryotes > Bacteria > Betaproteobacteria > Mycoavidus)
Derived from the reference map by orthology, which does not show that the pathway is active here.

Reaction sequence 1
(1) Pyruvate => (S)-2-Acetolactate. (S)-2-Acetolactate + CO2 <=> 2 Pyruvate (R00226, EC 2.2.1.6). Catalysed by acetolactate synthase I/II/III large subunit: ilvI (MPB2EB_0849); acetolactate synthase I/III small subunit: ilvH (MPB2EB_0850).
(2) (S)-2-Acetolactate <=> 3-Hydroxy-3-methyl-2-oxobutanoic acid (R05071, EC 1.1.1.86). Catalysed by ketol-acid reductoisomerase: ilvC (MPB2EB_0851).
(3) 3-Hydroxy-3-methyl-2-oxobutanoic acid <=> (R)-2,3-Dihydroxy-3-methylbutanoate. (R)-2,3-Dihydroxy-3-methylbutanoate + NADP+ <=> 3-Hydroxy-3-methyl-2-oxobutanoic acid + NADPH + H+ (R04440, EC 1.1.1.86). Catalysed by ketol-acid reductoisomerase: ilvC.
* Alternative to steps 2-3: (S)-2-Acetolactate => (R)-2,3-Dihydroxy-3-methylbutanoate. (R)-2,3-Dihydroxy-3-methylbutanoate + NADP+ <=> (S)-2-Acetolactate + NADPH + H+ (R04439, EC 1.1.1.86). Catalysed by ketol-acid reductoisomerase: ilvC.
(4) (R)-2,3-Dihydroxy-3-methylbutanoate => 3-Methyl-2-oxobutanoic acid. (R)-2,3-Dihydroxy-3-methylbutanoate <=> 3-Methyl-2-oxobutanoic acid + H2O (R04441, EC 4.2.1.9). Catalysed by dihydroxy-acid dehydratase: ilvD (MPB2EB_1032).
(5) 3-Methyl-2-oxobutanoic acid => L-Valine. L-Valine + 2-Oxoglutarate <=> 3-Methyl-2-oxobutanoic acid + L-Glutamate (R01214, EC 2.6.1.42). Catalysed by branched-chain amino acid aminotransferase: ilvE (MPB2EB_1357).
(6) New starting compound: 2-Oxobutanoate => (S)-2-Aceto-2-hydroxybutanoate. Pyruvate + 2-Oxobutanoate <=> (S)-2-Aceto-2-hydroxybutanoate + CO2 (R08648, EC 2.2.1.6). Catalysed by acetolactate synthase I/II/III large subunit: ilvI; acetolactate synthase I/III small subunit: ilvH.
(7) (S)-2-Aceto-2-hydroxybutanoate <=> (R)-3-Hydroxy-3-methyl-2-oxopentanoate (R05069, EC 1.1.1.86). Catalysed by ketol-acid reductoisomerase: ilvC.
(8) (R)-3-Hydroxy-3-methyl-2-oxopentanoate <=> (R)-2,3-Dihydroxy-3-methylpentanoate. (R)-2,3-Dihydroxy-3-methylpentanoate + NADP+ <=> (R)-3-Hydroxy-3-methyl-2-oxopentanoate + NADPH + H+ (R05068, EC 1.1.1.86). Catalysed by ketol-acid reductoisomerase: ilvC.
(9) (R)-2,3-Dihydroxy-3-methylpentanoate => (S)-3-Methyl-2-oxopentanoic acid. (R)-2,3-Dihydroxy-3-methylpentanoate <=> (S)-3-Methyl-2-oxopentanoic acid + H2O (R05070, EC 4.2.1.9). Catalysed by dihydroxy-acid dehydratase: ilvD.
(10) (S)-3-Methyl-2-oxopentanoic acid => L-Isoleucine. L-Isoleucine + 2-Oxoglutarate <=> (S)-3-Methyl-2-oxopentanoic acid + L-Glutamate (R02199, EC 2.6.1.42). Catalysed by branched-chain amino acid aminotransferase: ilvE.

Reaction sequence 2
(1) 3-Methyl-2-oxobutanoic acid + Acetyl-CoA => alpha-Isopropylmalate. alpha-Isopropylmalate + CoA <=> Acetyl-CoA + 3-Methyl-2-oxobutanoic acid + H2O (R01213, EC 2.3.3.13). Catalysed by 2-isopropylmalate synthase: leuA (MPB2EB_0854).
(2) alpha-Isopropylmalate <=> (2R,3S)-3-Isopropylmalate. alpha-Isopropylmalate <=> 2-Isopropylmaleate + H2O (R03968, EC 4.2.1.33). Catalysed by 3-isopropylmalate/(R)-2-methylmalate dehydratase large subunit: leuC (MPB2EB_1576); 3-isopropylmalate/(R)-2-methylmalate dehydratase small subunit: leuD (MPB2EB_1575). Then: (2R,3S)-3-Isopropylmalate <=> 2-Isopropylmaleate + H2O (R04001, EC 4.2.1.33). Catalysed by 3-isopropylmalate/(R)-2-methylmalate dehydratase large subunit: leuC; 3-isopropylmalate/(R)-2-methylmalate dehydratase small subunit: leuD.
(3) (2R,3S)-3-Isopropylmalate => 4-Methyl-2-oxopentanoate. (2R,3S)-3-Isopropylmalate + NAD+ <=> (2S)-2-Isopropyl-3-oxosuccinate + NADH + H+ (R04426, EC 1.1.1.85). Catalysed by 3-isopropylmalate dehydrogenase: leuB (MPB2EB_1262). Then: 4-Methyl-2-oxopentanoate + CO2 <=> (2S)-2-Isopropyl-3-oxosuccinate (R01652). Non-enzymatic.

Reaction sequence 3 (genes listed for only part of it)
(1) Pyruvate => (R)-2-Methylmalate. Reaction R07399. No gene is listed for this step.
(2) (R)-2-Methylmalate => 2-Methylmaleate. (R)-2-Methylmalate <=> 2-Methylmaleate + H2O (R03896, EC 4.2.1.35). Catalysed by 3-isopropylmalate/(R)-2-methylmalate dehydratase large subunit: leuC; 3-isopropylmalate/(R)-2-methylmalate dehydratase small subunit: leuD.
(3) 2-Methylmaleate => D-erythro-3-Methylmalate. 2-Methylmaleate + H2O <=> D-erythro-3-Methylmalate (R03898, EC 4.2.1.35). Catalysed by 3-isopropylmalate/(R)-2-methylmalate dehydratase large subunit: leuC; 3-isopropylmalate/(R)-2-methylmalate dehydratase small subunit: leuD.
(4) D-erythro-3-Methylmalate => 2-Oxobutanoate. 2-Oxobutanoate + CO2 + NADH + H+ <=> D-erythro-3-Methylmalate + NAD+ (R00994, EC 1.1.1.85). Catalysed by 3-isopropylmalate dehydrogenase: leuB.

Further reactions
* L-Threonine => 2-Oxobutanoate. L-Threonine <=> 2-Oxobutanoate + Ammonia (R00996, EC 4.3.1.19). Catalysed by threonine dehydratase: ilvA (MPB2EB_0615).
* 3-Methyl-2-oxobutanoic acid <=> L-Valine. L-Valine + Pyruvate <=> 3-Methyl-2-oxobutanoic acid + L-Alanine (R01215, EC 2.6.1.66). Catalysed by alanine-synthesizing transaminase: MPB2EB_0385.
* L-Leucine <=> 4-Methyl-2-oxopentanoate. L-Leucine + 2-Oxoglutarate <=> 4-Methyl-2-oxopentanoate + L-Glutamate (R01090, EC 2.6.1.42). Catalysed by branched-chain amino acid aminotransferase: ilvE.

This pathway is Valine, leucine and isoleucine biosynthesis - Mycoavidus sp. B2-EB.
KEGG pathway myco00290
Class: Metabolism > Amino acid metabolism

Modules complete in this genome
* Valine/isoleucine biosynthesis, pyruvate => valine / 2-oxobutanoate => isoleucine (M00019)
* Isoleucine biosynthesis, threonine => 2-oxobutanoate => isoleucine (M00570)
* Leucine biosynthesis, 2-oxoisovalerate => 2-oxoisocaproate (M00432)
